Organism: Triticum turgidum
Source: MapMan bin assignment (PLAZA 5.0)

Genes assigned to this bin (2):
- TRITD3Av1G024570
- TRITD3Bv1G028330

MapMan bin: Lipid metabolism > lipid degradation > sphingolipid degradation > sphingosine-1-phosphate lyase
Identifier: 5.7.5.4
Parent bin: Lipid metabolism > lipid degradation > sphingolipid degradation
